Pathway: Ribosome - Natronomonas moolapensis
KEGG pathway nmo03010
Organism: Natronomonas moolapensis (Prokaryotes > Archaea > Methanobacteriota > Natronomonas)
Derived from the reference map by orthology, which does not show that the pathway is active here.
Class: Genetic Information Processing > Translation

## Genes
  Nmlp_RRNA16S: rRNA16S [K01977]
  Nmlp_RRNA23S: rRNA23S [K01980]
  Nmlp_RRNA5S: rRNA5S [K01985]
  rps1e (Nmlp_2154): 30S ribosomal protein S1e [K02984]
  rps4e (Nmlp_1595): 30S ribosomal protein S4e [K02987]
  rps6e (Nmlp_2759): 30S ribosomal protein S6e [K02991]
  rps8e (Nmlp_3034): 30S ribosomal protein S8e [K02995]
  rps17e (Nmlp_3474): 30S ribosomal protein S17e [K02962]
  rps19e (Nmlp_1171): 30S ribosomal protein S19e [K02966]
  rps24e (Nmlp_1553): 30S ribosomal protein S24e [K02974]
  rps27e (Nmlp_2350): 30S ribosomal protein S27e [K02978]
  rps31e (Nmlp_1552): 30S ribosomal protein S31e [K02977]
  rps28e (Nmlp_2723): 30S ribosomal protein S28e [K02979]
  rps2 (Nmlp_2745): 30S ribosomal protein S2 [K02967]
  rps3 (Nmlp_1601): 30S ribosomal protein S3 [K02982]
  rps4 (Nmlp_2754): 30S ribosomal protein S4 [K02986]
  rps5 (Nmlp_1587): 30S ribosomal protein S5 [K02988]
  rps7 (Nmlp_3838): 30S ribosomal protein S7 [K02992]
  rps8 (Nmlp_1592): 30S ribosomal protein S8 [K02994]
  rps9 (Nmlp_2749): 30S ribosomal protein S9 [K02996]
  rps10a (Nmlp_3830): 30S ribosomal protein S10a [K02946]
  rps11 (Nmlp_2753): 30S ribosomal protein S11 [K02948]
  rps12 (Nmlp_3839): 30S ribosomal protein S12 [K02950]
  rps13 (Nmlp_2755): 30S ribosomal protein S13 [K02952]
  rps14 (Nmlp_1593): 30S ribosomal protein S14 [K02954]
  rps15 (Nmlp_2151): 30S ribosomal protein S15 [K02956]
  rps17 (Nmlp_1598): 30S ribosomal protein S17 [K02961]
  rps19 (Nmlp_1603): 30S ribosomal protein S19 [K02965]
  rpl4 (Nmlp_1606): 50S ribosomal protein L4 [K02930]
  rpl8e (Nmlp_2722): 50S ribosomal protein L8e [K02936]
  rpl16 (Nmlp_1297): 50S ribosomal protein L16 [K02866]
  rpl15e (Nmlp_1818): 50S ribosomal protein L15e [K02877]
  rpl18e (Nmlp_2751): 50S ribosomal protein L18e [K02883]
  rpl20e (Nmlp_1445): 50S ribosomal protein L20e [K02944]
  rpl19e (Nmlp_1589): 50S ribosomal protein L19e [K02885]
  rpl21e (Nmlp_2733): 50S ribosomal protein L21e [K02889]
  rpl24e (Nmlp_2724): 50S ribosomal protein L24e [K02896]
  rpl31e (Nmlp_1318): 50S ribosomal protein L31e [K02910]
  rpl32e (Nmlp_1590): 50S ribosomal protein L32e [K02912]
  rpl37e (Nmlp_1811): 50S ribosomal protein L37e [K02922]
  rpl43e (Nmlp_1889): 50S ribosomal protein L43e [K02921]
  rpl39e (Nmlp_1319): 50S ribosomal protein L39e [K02924]
  rpl40e (Nmlp_3224): 50S ribosomal protein L40e [K02927]
  rpl42e (Nmlp_2349): 50S ribosomal protein L42e [K02929]
  rpl1 (Nmlp_3054): 50S ribosomal protein L1 [K02863]
  rpl2 (Nmlp_1604): 50S ribosomal protein L2 [K02886]
  rpl3 (Nmlp_1607): 50S ribosomal protein L3 [K02906]
  rpl5 (Nmlp_1594): 50S ribosomal protein L5 [K02931]
  rpl6 (Nmlp_1591): 50S ribosomal protein L6 [K02933]
  rpl10 (Nmlp_3055): 50S ribosomal protein L10 [K02864]
  rpl11 (Nmlp_1953): 50S ribosomal protein L11 [K02867]
  rpl12 (Nmlp_3056): 50S ribosomal protein L12 [K02869]
  rpl13 (Nmlp_2750): 50S ribosomal protein L13 [K02871]
  rpl14 (Nmlp_1597): 50S ribosomal protein L14 [K02874]
  rpl15 (Nmlp_1585): 50S ribosomal protein L15 [K02876]
  rpl18 (Nmlp_1588): 50S ribosomal protein L18 [K02881]
  rpl22 (Nmlp_1602): 50S ribosomal protein L22 [K02890]
  rpl23 (Nmlp_1605): 50S ribosomal protein L23 [K02892]
  rpl24 (Nmlp_1596): 50S ribosomal protein L24 [K02895]
  rpl29 (Nmlp_1600): 50S ribosomal protein L29 [K02904]
  rpl30 (Nmlp_1586): 50S ribosomal protein L30 [K02907]
